# Caffeine metabolism - Cicer arietinum (chickpea)
KEGG pathway cam00232
Organism: Cicer arietinum (chickpea) (Eukaryotes > Plants > Eudicots > Pea family)
Derived from the reference map by orthology, which does not show that the pathway is active here.
Class: Metabolism > Biosynthesis of other secondary metabolites

## Reactions
- 1-Methylxanthine => 1-Methyluric acid. 1-Methylxanthine + H2O + Oxygen <=> 1-Methyluric acid + Hydrogen peroxide (R07942, EC 1.17.3.2). Catalysed by xanthine dehydrogenase/oxidase: 101495267.
- 1,3,7-Trimethyluric acid => 3,6,8-Trimethylallantoin. 1,3,7-Trimethyluric acid + Oxygen + 2 H2O <=> 3,6,8-Trimethylallantoin + CO2 + Hydrogen peroxide (R07981, EC 1.7.3.3). Catalysed by urate oxidase: 101500535.
- 1,7-Dimethylxanthine => 1,7-Dimethyluric acid. 1,7-Dimethylxanthine + Oxygen + H2O <=> 1,7-Dimethyluric acid + Hydrogen peroxide (R07977, EC 1.17.3.2). Catalysed by xanthine dehydrogenase/oxidase: 101495267.
- Theobromine => 3,7-Dimethyluric acid. Theobromine + H2O + Oxygen <=> 3,7-Dimethyluric acid + Hydrogen peroxide (R07978, EC 1.17.3.2). Catalysed by xanthine dehydrogenase/oxidase: 101495267.
- 7-Methylxanthine => 7-Methyluric acid. 7-Methylxanthine + Oxygen + H2O <=> 7-Methyluric acid + Hydrogen peroxide (R07979, EC 1.17.3.2). Catalysed by xanthine dehydrogenase/oxidase: 101495267.
